Tricarboxylic acid cycle in Setaria italica

Class: Carbohydrate metabolism. Proteins placed by automatic annotation (unreviewed entries).

Sub-pathway: succinate from succinyl-CoA (ligase route)
Step 1 of 1: succinate--CoA ligase (ADP-forming) (EC 6.2.1.5). Genes: LOC101772328 (K3YSS1), LOC101759813 (K3ZV34)
  succinate + ATP + CoA = succinyl-CoA + ADP + phosphate [RHEA:17661]

Sub-pathway: fumarate from succinate (eukaryal route)
Step 1 of 1: succinate dehydrogenase (EC 1.3.5.1). Genes: LOC101774368 (K3YHV8), SETIT_015821mg (K3YNH9), SETIT_032812mg (K4A1R8), LOC101755114 (K4A765)
  a quinone + succinate = fumarate + a quinol [RHEA:40523]

Not placed at a step:
Other members. Genes: LOC101772328 (K3YUB1)
